DTTP biosynthesis in Methanosarcina horonobensis HB-1 = JCM 15518

Class: Pyrimidine metabolism. Proteins placed by automatic annotation (unreviewed entries).

Other members. Genes: thyA (MSHOH_0087, A0A0E3WSJ0)
